A KEGG organism pathway
Organism: Mycolicibacterium sarraceniae (Prokaryotes > Bacteria > Actinomycetota > Mycolicibacterium)
Genes are placed on KEGG's reference pathway by orthology. The organism may not use every step.

Genes
- mfd (MSAR_06720): transcription-repair-coupling factor [K03723; EC 5.6.2.4]
- uvrA (MSAR_37460): UvrABC system protein [K03701]
- uvrB (MSAR_42690): UvrABC system protein [K03702]
- uvrC (MSAR_44390): UvrABC system protein [K03703]

Name of this pathway: Nucleotide excision repair - Mycolicibacterium sarraceniae
KEGG pathway msar03420
Class: Genetic Information Processing > Replication and repair

Nucleotide excision repair (NER) is a mechanism to recognize and repair bulky DNA damage caused by compounds, environmental carcinogens, and exposure to UV-light. In humans hereditary defects in the NER pathway are linked to at least three diseases: xeroderma pigmentosum (XP), Cockayne syndrome (CS), and trichothiodystrophy (TTD). The repair of damaged DNA involves at least 30 polypeptides within two different sub-pathways of NER known as transcription-coupled repair (TCR-NER) and global genome repair (GGR-NER). TCR refers to the expedited repair of lesions located in the actively transcribed strand of genes by RNA polymerase II (RNAP II). In GGR-NER the first step of damage recognition involves XPC-hHR23B complex together with XPE complex (in prokaryotes, uvrAB complex). The following steps of GGR-NER and TCR-NER are similar.
